Organism: Clostridium ragsdalei P11. Proteins placed by automatic annotation (unreviewed entries).

Member: purine-nucleoside phosphorylase (EC 2.4.2.1). Genes: punA (CLRAG_19250, A0A1A6AU62)
  a purine 2'-deoxy-D-ribonucleoside + phosphate = a purine nucleobase + 2-deoxy-alpha-D-ribose 1-phosphate [RHEA:36431]

Pathway: purine nucleoside salvage (purine metabolism) in Clostridium ragsdalei P11.
